Organism: Lipomyces starkeyi NRRL Y-11557. Proteins placed by automatic annotation (unreviewed entries).

Sub-pathway: sirohydrochlorin from precorrin-2
Step 1 of 1: precorrin-2 dehydrogenase (EC 1.3.1.76). Genes: LIPSTDRAFT_61657 (A0A1E3QAQ0)
  precorrin-2 + NAD(+) = sirohydrochlorin + NADH + 2 H(+) [RHEA:15613]

Pathway: siroheme biosynthesis (porphyrin-containing compound metabolism) in Lipomyces starkeyi NRRL Y-11557.
